MapMan bin: Cytoskeleton organisation > microtubular network > Kinesin microtubule-based motor protein activities > motor protein (Kinesin-7)
Species: Pisum sativum
Database: MapMan bin assignment (PLAZA 5.0)
Identifier: 20.1.3.6
Parent bin: Cytoskeleton organisation > microtubular network > Kinesin microtubule-based motor protein activities

Genes assigned to this bin (11):
Psat1g035240 Psat2g155680 Psat4g019760 Psat4g097520 Psat4g205240 Psat5g003640 Psat5g014680 Psat6g017440 Psat6g089440 Psat7g139880 Psat7g182360
